IMP biosynthesis via salvage pathway in Mycolicibacterium celeriflavum

Class: Purine metabolism. Proteins placed by automatic annotation (unreviewed entries).

Sub-pathway: IMP from hypoxanthine
Step 1 of 1: hypoxanthine phosphoribosyltransferase (EC 2.4.2.8). Genes: hpt (MCEL_37170, A0A1X0BQT2)
  GMP + diphosphate = guanine + 5-phospho-alpha-D-ribose 1-diphosphate [RHEA:25424]
  IMP + diphosphate = hypoxanthine + 5-phospho-alpha-D-ribose 1-diphosphate [RHEA:17973]
